# Protein processing in endoplasmic reticulum - Thiocapsa sp. M50B4
KEGG pathway thim04141
Organism: Thiocapsa sp. M50B4 (Prokaryotes > Bacteria > other Gammaproteobacteria > Thiocapsa)
Genes are placed on KEGG's reference pathway by orthology. The organism may not use every step.
Class: Genetic Information Processing > Folding, sorting and degradation

## Genes
- KFB96_05300: CDC48 family AAA ATPase [K13525]
- htpG (KFB96_23480): molecular chaperone HtpG [K04079]
- KFB96_05305: Hsp20/alpha crystallin family protein [K13993]
- KFB96_15000: Hsp20/alpha crystallin family protein [K13993]
- KFB96_18050: Hsp20/alpha crystallin family protein [K13993]
